# Pyruvate metabolism - Gordonia iterans
KEGG pathway git00620
Organism: Gordonia iterans (Prokaryotes > Bacteria > Actinomycetota > Gordonia)
Genes are placed on KEGG's reference pathway by orthology. The organism may not use every step.
Class: Metabolism > Carbohydrate metabolism

[Pyruvate oxidation, pyruvate => acetyl-CoA (module M00307, complete in this genome)]
1. Pyruvate + Thiamin diphosphate => 2-(alpha-Hydroxyethyl)thiamine diphosphate. Pyruvate + Thiamin diphosphate <=> 2-(alpha-Hydroxyethyl)thiamine diphosphate + CO2 (R00014, EC 1.2.4.1). Catalysed by pyruvate dehydrogenase E1 component: aceE (C6V83_13375).
2. 2-(alpha-Hydroxyethyl)thiamine diphosphate + Enzyme N6-(lipoyl)lysine <=> [Dihydrolipoyllysine-residue acetyltransferase] S-acetyldihydrolipoyllysine + Thiamin diphosphate (R03270, EC 1.2.4.1). Catalysed by pyruvate dehydrogenase E1 component: aceE.
3. [Dihydrolipoyllysine-residue acetyltransferase] S-acetyldihydrolipoyllysine <=> Acetyl-CoA + Enzyme N6-(dihydrolipoyl)lysine. Acetyl-CoA + Enzyme N6-(dihydrolipoyl)lysine <=> CoA + [Dihydrolipoyllysine-residue acetyltransferase] S-acetyldihydrolipoyllysine (R02569, EC 2.3.1.12). Catalysed by pyruvate dehydrogenase E2 component (dihydrolipoyllysine-residue acetyltransferase): sucB (C6V83_13035).
  Alternative to steps 1-3: Pyruvate => Acetyl-CoA. Pyruvate + CoA + NAD+ <=> Acetyl-CoA + CO2 + NADH + H+ (R00209, EC 1.2.1.104). Catalysed by pyruvate dehydrogenase E1 component: aceE; dihydrolipoyl dehydrogenase: lpdA (C6V83_17570); pyruvate dehydrogenase E2 component (dihydrolipoyllysine-residue acetyltransferase): sucB.
4. Enzyme N6-(dihydrolipoyl)lysine <=> Enzyme N6-(lipoyl)lysine. Enzyme N6-(dihydrolipoyl)lysine + NAD+ <=> Enzyme N6-(lipoyl)lysine + NADH + H+ (R07618, EC 1.8.1.4). Catalysed by dihydrolipoyl dehydrogenase: lpdA.

[Phosphate acetyltransferase-acetate kinase pathway, acetyl-CoA => acetate (module M00579, complete in this genome)]
1. Acetyl-CoA <=> Acetyl phosphate. Acetyl-CoA + Orthophosphate <=> CoA + Acetyl phosphate (R00230, EC 2.3.1.8). Catalysed by phosphate acetyltransferase: C6V83_00305.
2. Acetyl phosphate <=> Acetate. ATP + Acetate <=> ADP + Acetyl phosphate (R00315, EC 2.7.2.1). Catalysed by acetate kinase: C6V83_00300.

[CAM (Crassulacean acid metabolism), dark (module M00168, complete in this genome)]
1. Phosphoenolpyruvate + CO2 => Oxaloacetate. Orthophosphate + Oxaloacetate <=> H2O + Phosphoenolpyruvate + CO2 (R00345, EC 4.1.1.31). Catalysed by phosphoenolpyruvate carboxylase: C6V83_10470.
2. Oxaloacetate <=> (S)-Malate. (S)-Malate + NAD+ <=> Oxaloacetate + NADH + H+ (R00342, EC 1.1.1.37). Catalysed by malate dehydrogenase: C6V83_11795.

[Further reactions]
  Pyruvate <=> Phosphoenolpyruvate. ATP + Pyruvate + H2O <=> AMP + Phosphoenolpyruvate + Orthophosphate (R00199, EC 2.7.9.2). Catalysed by pyruvate, water dikinase: C6V83_15890.
  Phosphoenolpyruvate => Pyruvate. ATP + Pyruvate <=> ADP + Phosphoenolpyruvate (R00200, EC 2.7.1.40). Catalysed by pyruvate kinase: pyk (C6V83_12390).
  Acetyl phosphate => Acetate. Acetyl phosphate + H2O <=> Acetate + Orthophosphate (R00317, EC 3.6.1.7). Catalysed by acylphosphatase: C6V83_08870.
  Acetate <=> Acetyl adenylate. ATP + Acetate <=> Diphosphate + Acetyl adenylate (R00316, EC 6.2.1.1). Catalysed by acetyl-CoA synthetase: acs (C6V83_02920), C6V83_07290.
  Acetyl adenylate <=> Acetyl-CoA. Acetyl adenylate + CoA <=> AMP + Acetyl-CoA (R00236, EC 6.2.1.1). Catalysed by acetyl-CoA synthetase: acs, C6V83_07290.
  Acetyl-CoA => Acetoacetyl-CoA. 2 Acetyl-CoA <=> CoA + Acetoacetyl-CoA (R00238, EC 2.3.1.9). Catalysed by acetyl-CoA C-acetyltransferase: C6V83_00385, C6V83_00740, C6V83_01045, C6V83_03055, C6V83_03955, C6V83_06055, C6V83_07870, C6V83_14830.
  Acetyl-CoA => (S)-Malate. (S)-Malate + CoA <=> Acetyl-CoA + H2O + Glyoxylate (R00472, EC 2.3.3.9). Catalysed by malate synthase: C6V83_11705.
  Pyruvate => Oxaloacetate. ATP + Pyruvate + HCO3- <=> ADP + Orthophosphate + Oxaloacetate (R00344, EC 6.4.1.1). Catalysed by pyruvate carboxylase: C6V83_07105.
  Acetyl-CoA => Malonyl-CoA. ATP + Acetyl-CoA + HCO3- <=> ADP + Orthophosphate + Malonyl-CoA (R00742, EC 6.4.1.2). Catalysed by acetyl-CoA/propionyl-CoA/long-chain acyl-CoA carboxylase, biotin carboxylase, biotin carboxyl carrier protein: C6V83_07135.
  Acetyl-CoA => alpha-Isopropylmalate. alpha-Isopropylmalate + CoA <=> Acetyl-CoA + 3-Methyl-2-oxobutanoic acid + H2O (R01213, EC 2.3.3.13). Catalysed by 2-isopropylmalate synthase: leuA (C6V83_02755), C6V83_03440.
  Phosphoenolpyruvate => Pyruvate. Nucleoside triphosphate + Pyruvate <=> NDP + Phosphoenolpyruvate (R02320, EC 2.7.1.40). Catalysed by pyruvate kinase: pyk.
  Oxaloacetate <=> Phosphoenolpyruvate. GTP + Oxaloacetate <=> GDP + Phosphoenolpyruvate + CO2 (R00431, EC 4.1.1.32). Catalysed by phosphoenolpyruvate carboxykinase (GTP): C6V83_00475.
  Oxaloacetate <=> Phosphoenolpyruvate. ITP + Oxaloacetate <=> IDP + Phosphoenolpyruvate + CO2 (R00726, EC 4.1.1.32). Catalysed by phosphoenolpyruvate carboxykinase (GTP): C6V83_00475.
  (S)-Malate <=> Fumarate. (S)-Malate <=> Fumarate + H2O (R01082, EC 4.2.1.2). Catalysed by fumarate hydratase, class I: C6V83_06240; fumarate hydratase, class II: aspA (C6V83_06220).
  (S)-Malate <=> Oxaloacetate. (S)-Malate + FAD <=> Oxaloacetate + FADH2 (R01257, EC 1.1.5.4). Catalysed by malate dehydrogenase (quinone): mqo (C6V83_09165).
  (S)-Lactate => Acetate. (S)-Lactate + Oxygen <=> Acetate + CO2 + H2O (R00319, EC 1.13.12.4). Catalysed by lactate 2-monooxygenase: C6V83_00820.
  (S)-Lactate <=> Pyruvate. (S)-Lactate + NAD+ <=> Pyruvate + NADH + H+ (R00703, EC 1.1.1.27). Catalysed by L-lactate dehydrogenase: C6V83_16685.
  Acetaldehyde <=> Acetyl-CoA. Acetaldehyde + CoA + NAD+ <=> Acetyl-CoA + NADH + H+ (R00228, EC 1.2.1.10). Catalysed by acetaldehyde dehydrogenase: C6V83_12295.
  Acetaldehyde <=> Acetate. Acetaldehyde + NAD+ + H2O <=> Acetate + NADH + H+ (R00710, EC 1.2.1.3). Catalysed by aldehyde dehydrogenase (NAD+): C6V83_04085.
  Acetaldehyde <=> Acetate. Acetaldehyde + NADP+ + H2O <=> Acetate + NADPH + H+ (R00711, EC 1.2.1.-). Catalysed by aldehyde dehydrogenase: C6V83_02395.
  Ethanol <=> Acetaldehyde. Ethanol + NAD+ <=> Acetaldehyde + NADH + H+ (R00754, EC 1.1.1.1). Catalysed by S-(hydroxymethyl)glutathione dehydrogenase / alcohol dehydrogenase: C6V83_13425; alcohol dehydrogenase, propanol-preferring: C6V83_01160.
  (R)-S-Lactoylglutathione => (R)-Lactate. (R)-S-Lactoylglutathione + H2O <=> Glutathione + (R)-Lactate (R01736, EC 3.1.2.6). Catalysed by hydroxyacylglutathione hydrolase: C6V83_10195.

[Compounds on the reference map, across all species]
Pyruvate; Acetyl-CoA; Acetate; Oxaloacetate; Succinate; Formate; Thiamin diphosphate; Phosphoenolpyruvate; Malonyl-CoA; Acetaldehyde; Fumarate; (S)-Malate; (S)-Lactate; Acetyl phosphate; (R)-Lactate; Acetoacetyl-CoA; (S)-Lactaldehyde; Ethanol; Methylglyoxal; (R)-Lactaldehyde; (R)-2-Hydroxybutane-1,2,4-tricarboxylate; (R)-2-Ethylmalate; alpha-Isopropylmalate; Acetylenedicarboxylate; (R)-S-Lactoylglutathione; 2-Hydroxyethylenedicarboxylate; 2-(alpha-Hydroxyethyl)thiamine diphosphate; Acetyl adenylate; 2-Propylmalate; Enzyme N6-(lipoyl)lysine; Enzyme N6-(dihydrolipoyl)lysine; [Dihydrolipoyllysine-residue acetyltransferase] S-acetyldihydrolipoyllysine

[Modules complete in this genome]
  Phosphate acetyltransferase-acetate kinase pathway, acetyl-CoA => acetate (M00579)
  CAM (Crassulacean acid metabolism), dark (M00168)
  Pyruvate oxidation, pyruvate => acetyl-CoA (M00307)

[Related pathways]
  Glycolysis / Gluconeogenesis; Citrate cycle (TCA cycle); Fatty acid biosynthesis; Alanine, aspartate and glutamate metabolism; Glycine, serine and threonine metabolism; Valine, leucine and isoleucine biosynthesis; Lysine biosynthesis; Glyoxylate and dicarboxylate metabolism; Propanoate metabolism; Butanoate metabolism; Nicotinate and nicotinamide metabolism
